A KEGG organism pathway
Organism: Enterobacter sp. FY-07 (Prokaryotes > Bacteria > Enterobacteria > Enterobacter)
The steps and any description are KEGG's general ones. This genome's genes are matched to them by orthology.

Genes
- AKI40_0704: TolC-like protein [K12340]
- AKI40_3077: Virion export protein [K02453]
- AKI40_3090: Virion export protein [K02453]
- secD (AKI40_3931): Preprotein translocase subunit SecD [K03072]
- secF (AKI40_3930): Preprotein translocase subunit SecF [K03074]
- secE (AKI40_4735): Preprotein translocase subunit secE [K03073]
- secG (AKI40_0602): Preprotein translocase, SecG subunit [K03075]
- AKI40_0492: Preprotein translocase subunit secY [K03076]
- AKI40_3932: Preprotein translocase subunit YajC [K03210]
- oxaA (AKI40_4972): Protein translocase subunit yidC [K03217]
- AKI40_4182: Protein translocase subunit secA [K03070; EC 7.4.2.8]
- AKI40_4184: Regulator of secA translation [K13301]
- AKI40_0346: ABC transporter permease component [K03110]
- AKI40_0140: preprotein translocase subunit SecB [K03071]
- AKI40_1230: GTP-binding export factor binds to signal sequence, GTP and RNA [K03106; EC 3.6.5.4]
- tatA (AKI40_4757): Sec-independent protein translocase protein [K03116]
- AKI40_4756: Sec-independent protein translocase protein [K03117]
- AKI40_4755: Sec-independent protein translocase TatC [K03118]
- tatE (AKI40_2113): Sec-independent protein translocase TatE [K03425]
- AKI40_0987: Type VI secretion system Vgr family protein [K11904]
- AKI40_4957: Rhs element Vgr protein [K11904]
- AKI40_0245: Type VI secretion system Vgr family protein [K11904]
- AKI40_3471: Type VI secretion system Vgr family protein [K11904]
- AKI40_4637: Rhs element Vgr protein subfamily protein [K11904]
- hcp (AKI40_3485): Virulence factor for secretion apparatus [K11903]
- AKI40_3494: Type VI secretion system protein VasD [K11906]
- AKI40_3491: Type VI secretion system protein ImpL [K11891]
- AKI40_3492: Type IV / VI secretion system protein, DotU family [K11892]
- AKI40_3474: Type VI secretion system family ATPase, ClpV1 [K11907]

The pathway described above: Bacterial secretion system - Enterobacter sp. FY-07
KEGG pathway enf03070
Class: Environmental Information Processing > Membrane transport
